Organism: Rattus norvegicus (translated from human by orthology)
Evidence: text mining, prediction, high-throughput screens or automatic expansion of pathway diagrams; not curated as such by hand

Text-mined or predicted regulation:
1. Transcription factors without a cited paper, each regulates transcription of [this gene product]: A0A8I5ZMQ8 [ARACNe-GTEx, ENCODE-proximal, HOCOMOCO, JASPAR, PAZAR, DoRothEA confidence B]; E2f4, Ets1, Fos, Foxa1, Gata2, Gata3, Hnf4a, Mitf, Tal1, Tfap2c, Zfp263 [PAZAR, DoRothEA confidence D]

Target: Arl8b
Identifier: Q66HA6
Protein name: ADP-ribosylation factor-like protein 8B